Alanine and aspartate metabolism in Collinsella aerofaciens ERR2230102
Subsystem of AGORA2 Collinsella aerofaciens ERR2230102, a genome-scale metabolic model of Collinsella aerofaciens ERR2230102, version 2.01. It holds 6 reactions and 10 genes.

- L-alanine ⇌ D-alanine in the cytosol. Alanine Racemase (EC 5.1.1.1), encoded by ERR2230102.contigs.RAST.CDS.109. Rhea 20252; KEGG R00401; MetaNetX MNXR95693.
- 2 D-alanine + ATP → ADP + D-Alanyl-D-alanine + H+ + phosphate in the cytosol. D-alanine--D-alanine ligase (EC 6.3.2.4), no gene assigned. MetaNetX MNXR614.
- L-aspartate + ATP + L-citrulline → AMP + N(omega)-(L-Arginino)succinate + H+ + Diphosphate in the cytosol. Argininosuccinate Synthase (EC 6.3.4.5), encoded by ERR2230102.contigs.RAST.CDS.820. Rhea 10935; KEGG R01954; MetaNetX MNXR95949.
- N(omega)-(L-Arginino)succinate ⇌ L-arginine + Fumarate in the cytosol. Argininosuccinate Lyase (EC 4.3.2.1), encoded by ERR2230102.contigs.RAST.CDS.822. Rhea 24023; KEGG R01086; MetaNetX MNXR95948.
- L-aspartate + ATP + L-glutamine + H2O → AMP + L-asparagine + L-glutamate + H+ + Diphosphate in the cytosol. Asparagine Synthase (Glutamine-Hydrolysing) (EC 6.3.5.4), encoded by ERR2230102.contigs.RAST.CDS.1880. Rhea 12231; KEGG R00578; MetaNetX MNXR96059.
- 2-Oxoglutarate + L-aspartate ⇌ L-glutamate + Oxaloacetate in the cytosol. Aspartate Transaminase (EC 2.6.1.1), encoded by ERR2230102.contigs.RAST.CDS.1818 or ERR2230102.contigs.RAST.CDS.1411 or ERR2230102.contigs.RAST.CDS.244 or ERR2230102.contigs.RAST.CDS.303 or ERR2230102.contigs.RAST.CDS.144 or ERR2230102.contigs.RAST.CDS.771. Rhea 21827; KEGG R00355; MetaNetX MNXR96079.

Genes: ERR2230102.contigs.RAST.CDS.109, ERR2230102.contigs.RAST.CDS.822, ERR2230102.contigs.RAST.CDS.820, ERR2230102.contigs.RAST.CDS.1880, ERR2230102.contigs.RAST.CDS.1818, ERR2230102.contigs.RAST.CDS.1411, ERR2230102.contigs.RAST.CDS.244, ERR2230102.contigs.RAST.CDS.303, ERR2230102.contigs.RAST.CDS.144, ERR2230102.contigs.RAST.CDS.771